Glycolysis in Paracoccus isoporae

Class: Carbohydrate degradation. Proteins placed by automatic annotation (unreviewed entries).

Sub-pathway: D-glyceraldehyde 3-phosphate and glycerone phosphate from D-glucose
Step 2 of 4: glucose-6-phosphate isomerase (EC 5.3.1.9). Genes: pgi (SAMN05421538_10457, A0A1G7A7H1)
  alpha-D-glucose 6-phosphate = beta-D-fructose 6-phosphate [RHEA:11816]

Sub-pathway: D-glyceraldehyde 3-phosphate from glycerone phosphate
Step 1 of 1: triose-phosphate isomerase (EC 5.3.1.1). Genes: tpiA (SAMN05421538_10549, A0A1G7BCA9)
  D-glyceraldehyde 3-phosphate = dihydroxyacetone phosphate [RHEA:18585]

Sub-pathway: pyruvate from D-glyceraldehyde 3-phosphate
Step 2 of 5: phosphoglycerate kinase (EC 2.7.2.3). Genes: pgk (SAMN05421538_1047, A0A1G7A227)
  (2R)-3-phosphoglycerate + ATP = (2R)-3-phospho-glyceroyl phosphate + ADP [RHEA:14801]
Step 3 of 5: phosphoglycerate mutase (2,3-diphosphoglycerate-dependent) (EC 5.4.2.11); phosphoglycerate mutase (2,3-diphosphoglycerate-independent) (EC 5.4.2.12). Genes: gpmI (SAMN05421538_101218, A0A1G6T8C7)
  (2R)-2-phosphoglycerate = (2R)-3-phosphoglycerate [RHEA:15901]
Step 4 of 5: phosphopyruvate hydratase (EC 4.2.1.11). Genes: eno (SAMN05421538_102312, A0A1G6X8L5)
  (2R)-2-phosphoglycerate = phosphoenolpyruvate + H2O [RHEA:10164]
Step 5 of 5: pyruvate kinase (EC 2.7.1.40). Genes: SAMN05421538_10831 (A0A1G7E028)
  pyruvate + ATP = phosphoenolpyruvate + ADP + H(+) [RHEA:18157]
